Regulon: Seita.8G081600 targets (part 2 of 3)
Species: Setaria italica
Database: PlantRegMap
Method: promoter scan with the factor's binding motif, no further support

Genes with the motif in their promoter, continued:
Seita.3G301700 Seita.3G302600 Seita.3G302700 Seita.3G303800 Seita.3G304100 Seita.3G307200 Seita.3G307500 Seita.3G307600 Seita.3G307800 Seita.3G309100 Seita.3G309300 Seita.3G309500 Seita.3G310500 Seita.3G310600 Seita.3G312400 Seita.3G312500 Seita.3G313700 Seita.3G314500 Seita.3G314700 Seita.3G315200 Seita.3G315600 Seita.3G315900 Seita.3G316900 Seita.3G317100 Seita.3G317300
Seita.3G317400 Seita.3G317500 Seita.3G317900 Seita.3G318300 Seita.3G318400 Seita.3G320100 Seita.3G320300 Seita.3G321100 Seita.3G321400 Seita.3G323100 Seita.3G323400 Seita.3G326600 Seita.3G327200 Seita.3G327300 Seita.3G328100 Seita.3G328200 Seita.3G328500 Seita.3G328600 Seita.3G330000 Seita.3G330400 Seita.3G333000 Seita.3G333300 Seita.3G333900 Seita.3G334100 Seita.3G334200
Seita.3G334300 Seita.3G334600 Seita.3G335200 Seita.3G335500 Seita.3G335600 Seita.3G335900 Seita.3G336000 Seita.3G336300 Seita.3G336500 Seita.3G336700 Seita.3G337100 Seita.3G337900 Seita.3G338300 Seita.3G338600 Seita.3G339000 Seita.3G340400 Seita.3G340500 Seita.3G340600 Seita.3G341600 Seita.3G341700 Seita.3G341800 Seita.3G342200 Seita.3G342800 Seita.3G344700 Seita.3G345000
Seita.3G345100 Seita.3G345200 Seita.3G345600 Seita.3G346600 Seita.3G347000 Seita.3G349700 Seita.3G349800 Seita.3G350700 Seita.3G354200 Seita.3G354900 Seita.3G355600 Seita.3G356300 Seita.3G356600 Seita.3G357300 Seita.3G357800 Seita.3G358400 Seita.3G358900 Seita.3G359800 Seita.3G360200 Seita.3G360300 Seita.3G361500 Seita.3G361800 Seita.3G362200 Seita.3G362600 Seita.3G363200
Seita.3G363500 Seita.3G363800 Seita.3G364500 Seita.3G366200 Seita.3G366300 Seita.3G366500 Seita.3G366600 Seita.3G367500 Seita.3G368100 Seita.3G369900 Seita.3G370400 Seita.3G370600 Seita.3G371900 Seita.3G372900 Seita.3G374000 Seita.3G374400 Seita.3G374800 Seita.3G375000 Seita.3G375100 Seita.3G376600 Seita.3G376700 Seita.3G376900 Seita.3G377400 Seita.3G377800 Seita.3G378000
Seita.3G378100 Seita.3G378200 Seita.3G378600 Seita.3G378800 Seita.3G379000 Seita.3G380500 Seita.3G380600 Seita.3G381100 Seita.3G381300 Seita.3G381400 Seita.3G381600 Seita.3G382300 Seita.3G382400 Seita.3G382600 Seita.3G382800 Seita.3G382900 Seita.3G383400 Seita.3G383600 Seita.3G383700 Seita.3G383900 Seita.3G384100 Seita.3G384200 Seita.3G384400 Seita.3G384500 Seita.3G385100
Seita.3G385500 Seita.3G385600 Seita.3G385900 Seita.3G386100 Seita.3G387000 Seita.3G387100 Seita.3G387300 Seita.3G387900 Seita.3G388100 Seita.3G388200 Seita.3G388800 Seita.3G388900 Seita.3G389100 Seita.3G389300 Seita.3G390600 Seita.3G390700 Seita.3G391500 Seita.3G392100 Seita.3G393300 Seita.3G393600 Seita.3G394700 Seita.3G394800 Seita.3G395100 Seita.3G396200 Seita.3G397000
Seita.3G397600 Seita.3G397700 Seita.3G398000 Seita.3G398200 Seita.3G398800 Seita.3G399500 Seita.3G399800 Seita.3G400800 Seita.3G401200 Seita.3G401900 Seita.3G402100 Seita.3G402800 Seita.3G403100 Seita.3G403300 Seita.3G404100 Seita.3G404200 Seita.3G405200 Seita.3G405900 Seita.3G406800 Seita.3G407700 Seita.3G408100 Seita.3G408400 Seita.3G408500 Seita.3G408600 Seita.3G408700
Seita.3G409300 Seita.4G000500 Seita.4G000700 Seita.4G001500 Seita.4G002000 Seita.4G002700 Seita.4G002800 Seita.4G003000 Seita.4G003400 Seita.4G003700 Seita.4G003800 Seita.4G004200 Seita.4G005200 Seita.4G005800 Seita.4G005900 Seita.4G006400 Seita.4G007500 Seita.4G008500 Seita.4G009400 Seita.4G009600 Seita.4G011300 Seita.4G012100 Seita.4G012200 Seita.4G012800 Seita.4G013000
Seita.4G014700 Seita.4G014900 Seita.4G015200 Seita.4G015500 Seita.4G016600 Seita.4G017000 Seita.4G017400 Seita.4G018500 Seita.4G018900 Seita.4G020400 Seita.4G021000 Seita.4G022800 Seita.4G023800 Seita.4G023900 Seita.4G025300 Seita.4G026000 Seita.4G026200 Seita.4G026300 Seita.4G026700 Seita.4G027000 Seita.4G027200 Seita.4G027600 Seita.4G027700 Seita.4G028200 Seita.4G028300
Seita.4G028400 Seita.4G029100 Seita.4G029200 Seita.4G032200 Seita.4G033100 Seita.4G033200 Seita.4G033300 Seita.4G033400 Seita.4G033600 Seita.4G034500 Seita.4G034600 Seita.4G034800 Seita.4G035800 Seita.4G037000 Seita.4G037400 Seita.4G037500 Seita.4G038000 Seita.4G038300 Seita.4G038800 Seita.4G039100 Seita.4G039600 Seita.4G039700 Seita.4G039800 Seita.4G040000 Seita.4G040100
Seita.4G040600 Seita.4G042500 Seita.4G043100 Seita.4G044400 Seita.4G044600 Seita.4G045500 Seita.4G046600 Seita.4G046900 Seita.4G047000 Seita.4G047100 Seita.4G047400 Seita.4G047500 Seita.4G047700 Seita.4G048200 Seita.4G049600 Seita.4G050100 Seita.4G050400 Seita.4G050700 Seita.4G051100 Seita.4G051400 Seita.4G051500 Seita.4G051700 Seita.4G052400 Seita.4G052600 Seita.4G053300
Seita.4G053600 Seita.4G053700 Seita.4G054300 Seita.4G055200 Seita.4G055300 Seita.4G056100 Seita.4G056300 Seita.4G057300 Seita.4G058700 Seita.4G058900 Seita.4G059200 Seita.4G059500 Seita.4G060400 Seita.4G060500 Seita.4G062700 Seita.4G063700 Seita.4G063900 Seita.4G064900 Seita.4G065100 Seita.4G065200 Seita.4G065300 Seita.4G065800 Seita.4G067800 Seita.4G068100 Seita.4G068200
Seita.4G069400 Seita.4G069800 Seita.4G070000 Seita.4G071500 Seita.4G072700 Seita.4G073900 Seita.4G074200 Seita.4G074500 Seita.4G075000 Seita.4G076000 Seita.4G076300 Seita.4G076800 Seita.4G077200 Seita.4G077600 Seita.4G078000 Seita.4G078100 Seita.4G078200 Seita.4G078800 Seita.4G079100 Seita.4G079700 Seita.4G080100 Seita.4G082300 Seita.4G083800 Seita.4G085500 Seita.4G085900
Seita.4G086500 Seita.4G086900 Seita.4G087800 Seita.4G087900 Seita.4G088300 Seita.4G088400 Seita.4G088700 Seita.4G088900 Seita.4G089100 Seita.4G089200 Seita.4G092600 Seita.4G094500 Seita.4G094600 Seita.4G094800 Seita.4G094900 Seita.4G095300 Seita.4G095500 Seita.4G095600 Seita.4G095800 Seita.4G095900 Seita.4G096000 Seita.4G096200 Seita.4G098300 Seita.4G098900 Seita.4G099000
Seita.4G099300 Seita.4G099700 Seita.4G101000 Seita.4G101400 Seita.4G103200 Seita.4G103700 Seita.4G104500 Seita.4G105100 Seita.4G106000 Seita.4G107300 Seita.4G107400 Seita.4G107700 Seita.4G110700 Seita.4G110900 Seita.4G111600 Seita.4G112900 Seita.4G113100 Seita.4G114000 Seita.4G115100 Seita.4G116000 Seita.4G117100 Seita.4G119600 Seita.4G120100 Seita.4G120600 Seita.4G120800
Seita.4G121400 Seita.4G121800 Seita.4G122300 Seita.4G123400 Seita.4G125100 Seita.4G126000 Seita.4G126400 Seita.4G127300 Seita.4G129400 Seita.4G130200 Seita.4G131400 Seita.4G131600 Seita.4G132800 Seita.4G133600 Seita.4G133700 Seita.4G134200 Seita.4G135500 Seita.4G136200 Seita.4G136500 Seita.4G137200 Seita.4G138300 Seita.4G139300 Seita.4G139600 Seita.4G141200 Seita.4G141400
Seita.4G143000 Seita.4G143500 Seita.4G144800 Seita.4G144900 Seita.4G146000 Seita.4G147600 Seita.4G147700 Seita.4G148300 Seita.4G149400 Seita.4G149700 Seita.4G149800 Seita.4G150900 Seita.4G151700 Seita.4G151800 Seita.4G152300 Seita.4G152700 Seita.4G154300 Seita.4G154500 Seita.4G155000 Seita.4G155200 Seita.4G156100 Seita.4G157200 Seita.4G157300 Seita.4G157400 Seita.4G157500
Seita.4G158100 Seita.4G159200 Seita.4G159300 Seita.4G160100 Seita.4G162100 Seita.4G162300 Seita.4G162600 Seita.4G162700 Seita.4G163100 Seita.4G163400 Seita.4G163700 Seita.4G164000 Seita.4G164900 Seita.4G165400 Seita.4G166300 Seita.4G166400 Seita.4G166500 Seita.4G167200 Seita.4G167900 Seita.4G170900 Seita.4G171000 Seita.4G172300 Seita.4G172600 Seita.4G172700 Seita.4G173400
Seita.4G173800 Seita.4G175200 Seita.4G175800 Seita.4G177100 Seita.4G177700 Seita.4G178600 Seita.4G180200 Seita.4G180300 Seita.4G181200 Seita.4G181700 Seita.4G181800 Seita.4G182500 Seita.4G183400 Seita.4G184300 Seita.4G185500 Seita.4G187000 Seita.4G187100 Seita.4G187200 Seita.4G187900 Seita.4G188600 Seita.4G190100 Seita.4G190500 Seita.4G190600 Seita.4G191000 Seita.4G191100
Seita.4G191400 Seita.4G192300 Seita.4G192600 Seita.4G193200 Seita.4G194000 Seita.4G194500 Seita.4G194700 Seita.4G195500 Seita.4G196400 Seita.4G197300 Seita.4G197700 Seita.4G198800 Seita.4G199400 Seita.4G199900 Seita.4G200100 Seita.4G201800 Seita.4G201900 Seita.4G203100 Seita.4G204500 Seita.4G204800 Seita.4G205000 Seita.4G205800 Seita.4G206300 Seita.4G206700 Seita.4G206800
Seita.4G207600 Seita.4G208600 Seita.4G208700 Seita.4G209500 Seita.4G209700 Seita.4G210000 Seita.4G210600 Seita.4G211600 Seita.4G211800 Seita.4G212600 Seita.4G213200 Seita.4G214900 Seita.4G215500 Seita.4G215600 Seita.4G216100 Seita.4G216800 Seita.4G216900 Seita.4G217400 Seita.4G217700 Seita.4G217800 Seita.4G218700 Seita.4G219200 Seita.4G219700 Seita.4G219900 Seita.4G221800
Seita.4G221900 Seita.4G223800 Seita.4G225800 Seita.4G225900 Seita.4G226400 Seita.4G227100 Seita.4G227200 Seita.4G227900 Seita.4G229500 Seita.4G230500 Seita.4G231400 Seita.4G232000 Seita.4G232500 Seita.4G233000 Seita.4G233400 Seita.4G233800 Seita.4G234100 Seita.4G235100 Seita.4G235600 Seita.4G236900 Seita.4G237200 Seita.4G237500 Seita.4G238000 Seita.4G238100 Seita.4G239900
Seita.4G241100 Seita.4G242300 Seita.4G242700 Seita.4G242800 Seita.4G242900 Seita.4G243000 Seita.4G243200 Seita.4G244900 Seita.4G245000 Seita.4G245300 Seita.4G245500 Seita.4G245800 Seita.4G246400 Seita.4G248100 Seita.4G249000 Seita.4G249300 Seita.4G249900 Seita.4G251400 Seita.4G252300 Seita.4G252700 Seita.4G253500 Seita.4G254300 Seita.4G254700 Seita.4G255600 Seita.4G256800
Seita.4G256900 Seita.4G257100 Seita.4G257500 Seita.4G258200 Seita.4G259300 Seita.4G259400 Seita.4G259500 Seita.4G259800 Seita.4G260100 Seita.4G260500 Seita.4G260600 Seita.4G260700 Seita.4G261000 Seita.4G261400 Seita.4G261800 Seita.4G262000 Seita.4G262900 Seita.4G263700 Seita.4G263800 Seita.4G264000 Seita.4G264200 Seita.4G264500 Seita.4G264700 Seita.4G264800 Seita.4G264900
Seita.4G265500 Seita.4G265600 Seita.4G266000 Seita.4G266100 Seita.4G266800 Seita.4G267100 Seita.4G267800 Seita.4G268500 Seita.4G268700 Seita.4G269800 Seita.4G270800 Seita.4G270900 Seita.4G271000 Seita.4G271100 Seita.4G271400 Seita.4G272400 Seita.4G272700 Seita.4G273800 Seita.4G274500 Seita.4G274700 Seita.4G274900 Seita.4G275300 Seita.4G275600 Seita.4G276800 Seita.4G276900
Seita.4G277400 Seita.4G280000 Seita.4G280200 Seita.4G283000 Seita.4G283900 Seita.4G285100 Seita.4G285400 Seita.4G286500 Seita.4G287300 Seita.4G287600 Seita.4G287700 Seita.4G289600 Seita.4G289700 Seita.4G290100 Seita.4G290700 Seita.4G291200 Seita.4G291900 Seita.4G292000 Seita.4G292100 Seita.4G292500 Seita.5G000300 Seita.5G000500 Seita.5G000800 Seita.5G001200 Seita.5G001700
Seita.5G002300 Seita.5G002600 Seita.5G002800 Seita.5G003400 Seita.5G003800 Seita.5G003900 Seita.5G004100 Seita.5G005100 Seita.5G005300 Seita.5G005400 Seita.5G005600 Seita.5G006000 Seita.5G006200 Seita.5G006700 Seita.5G006900 Seita.5G008100 Seita.5G008300 Seita.5G008400 Seita.5G009100 Seita.5G009600 Seita.5G009700 Seita.5G010400 Seita.5G010800 Seita.5G010900 Seita.5G011100
Seita.5G011200 Seita.5G011500 Seita.5G011800 Seita.5G012500 Seita.5G013900 Seita.5G014200 Seita.5G014600 Seita.5G015200 Seita.5G015400 Seita.5G016300 Seita.5G016800 Seita.5G017500 Seita.5G018800 Seita.5G019300 Seita.5G019900 Seita.5G020000 Seita.5G020700 Seita.5G021900 Seita.5G022500 Seita.5G022900 Seita.5G023700 Seita.5G024200 Seita.5G024800 Seita.5G025500 Seita.5G025700
Seita.5G026000 Seita.5G026100 Seita.5G026200 Seita.5G026600 Seita.5G029200 Seita.5G029400 Seita.5G032500 Seita.5G033200 Seita.5G033600 Seita.5G034600 Seita.5G035000 Seita.5G035400 Seita.5G036200 Seita.5G038000 Seita.5G038200 Seita.5G038500 Seita.5G038600 Seita.5G040500 Seita.5G040600 Seita.5G041400 Seita.5G042500 Seita.5G045200 Seita.5G045400 Seita.5G046000 Seita.5G046200
Seita.5G046300 Seita.5G047100 Seita.5G047900 Seita.5G048800 Seita.5G051100 Seita.5G051300 Seita.5G052100 Seita.5G052900 Seita.5G054200 Seita.5G056500 Seita.5G057800 Seita.5G059000 Seita.5G059100 Seita.5G060600 Seita.5G064200 Seita.5G064400 Seita.5G064900 Seita.5G066600 Seita.5G067500 Seita.5G068500 Seita.5G068600 Seita.5G071500 Seita.5G071900 Seita.5G072500 Seita.5G075600
Seita.5G075800 Seita.5G075900 Seita.5G078800 Seita.5G079500 Seita.5G079700 Seita.5G080900 Seita.5G081700 Seita.5G081800 Seita.5G082000 Seita.5G082900 Seita.5G084300 Seita.5G084500 Seita.5G084800 Seita.5G085400 Seita.5G085700 Seita.5G086100 Seita.5G086300 Seita.5G087800 Seita.5G088000 Seita.5G089000 Seita.5G090000 Seita.5G090200 Seita.5G091900 Seita.5G093400 Seita.5G093800
Seita.5G093900 Seita.5G094000 Seita.5G094500 Seita.5G096000 Seita.5G096500 Seita.5G097600 Seita.5G097700 Seita.5G098900 Seita.5G100000 Seita.5G100700 Seita.5G100800 Seita.5G102200 Seita.5G102400 Seita.5G102600 Seita.5G102800 Seita.5G104200 Seita.5G104800 Seita.5G106100 Seita.5G106400 Seita.5G108200 Seita.5G109900 Seita.5G110000 Seita.5G111200 Seita.5G111600 Seita.5G111700
Seita.5G113400 Seita.5G113500 Seita.5G114000 Seita.5G114900 Seita.5G115400 Seita.5G115600 Seita.5G116100 Seita.5G116900 Seita.5G117000 Seita.5G117100 Seita.5G117700 Seita.5G117900 Seita.5G119500 Seita.5G120100 Seita.5G120300 Seita.5G120600 Seita.5G120900 Seita.5G121600 Seita.5G123500 Seita.5G126200 Seita.5G126300 Seita.5G126600 Seita.5G127500 Seita.5G127800 Seita.5G128100
Seita.5G128800 Seita.5G128900 Seita.5G129000 Seita.5G129400 Seita.5G131800 Seita.5G132400 Seita.5G132600 Seita.5G132700 Seita.5G132900 Seita.5G134800 Seita.5G135200 Seita.5G136000 Seita.5G136400 Seita.5G136900 Seita.5G137800 Seita.5G139200 Seita.5G139300 Seita.5G139400 Seita.5G139500 Seita.5G140500 Seita.5G141600 Seita.5G142800 Seita.5G143400 Seita.5G145500 Seita.5G146400
Seita.5G147600 Seita.5G148500 Seita.5G148800 Seita.5G148900 Seita.5G149200 Seita.5G149800 Seita.5G150100 Seita.5G151000 Seita.5G153100 Seita.5G154200 Seita.5G155400 Seita.5G155500 Seita.5G156000 Seita.5G156100 Seita.5G156600 Seita.5G157100 Seita.5G158800 Seita.5G159000 Seita.5G160300 Seita.5G161300 Seita.5G163900 Seita.5G164200 Seita.5G164500 Seita.5G165700 Seita.5G165900
Seita.5G167000 Seita.5G167500 Seita.5G168000 Seita.5G168900 Seita.5G170400 Seita.5G170800 Seita.5G171500 Seita.5G171700 Seita.5G171900 Seita.5G172200 Seita.5G172900 Seita.5G173200 Seita.5G173300 Seita.5G173600 Seita.5G174000 Seita.5G174900 Seita.5G175400 Seita.5G175500 Seita.5G176900 Seita.5G177000 Seita.5G177200 Seita.5G177300 Seita.5G178500 Seita.5G179500 Seita.5G180500
Seita.5G180800 Seita.5G180900 Seita.5G182300 Seita.5G183100 Seita.5G183900 Seita.5G184500 Seita.5G184900 Seita.5G185400 Seita.5G185600 Seita.5G185900 Seita.5G186000 Seita.5G186100 Seita.5G186300 Seita.5G187100 Seita.5G187300 Seita.5G188200 Seita.5G188700 Seita.5G188900 Seita.5G189000 Seita.5G189100 Seita.5G189300 Seita.5G190000 Seita.5G190300 Seita.5G191700 Seita.5G193200
Seita.5G193500 Seita.5G194200 Seita.5G194700 Seita.5G195100 Seita.5G196200 Seita.5G197400 Seita.5G198100 Seita.5G198200 Seita.5G200700 Seita.5G202100 Seita.5G202700 Seita.5G203000 Seita.5G203100 Seita.5G203500 Seita.5G204100 Seita.5G205300 Seita.5G205800 Seita.5G206500 Seita.5G206700 Seita.5G207100 Seita.5G207300 Seita.5G207400 Seita.5G209000 Seita.5G210900 Seita.5G211100
Seita.5G211700 Seita.5G212700 Seita.5G213300 Seita.5G213400 Seita.5G213500 Seita.5G213600 Seita.5G214500 Seita.5G214700 Seita.5G216400 Seita.5G216500 Seita.5G217500 Seita.5G217600 Seita.5G217700 Seita.5G218800 Seita.5G218900 Seita.5G219200 Seita.5G219600 Seita.5G221100 Seita.5G221800 Seita.5G222000 Seita.5G222600 Seita.5G223600 Seita.5G224300 Seita.5G225800 Seita.5G226400
Seita.5G226800 Seita.5G227000 Seita.5G228500 Seita.5G229300 Seita.5G229400 Seita.5G231900 Seita.5G234200 Seita.5G236000 Seita.5G236100 Seita.5G237900 Seita.5G238000 Seita.5G240000 Seita.5G240100 Seita.5G240300 Seita.5G243400 Seita.5G243600 Seita.5G243800 Seita.5G244200 Seita.5G245000 Seita.5G245100 Seita.5G245300 Seita.5G245900 Seita.5G248100 Seita.5G248200 Seita.5G248900
Seita.5G249100 Seita.5G249400 Seita.5G249700 Seita.5G249800 Seita.5G250000 Seita.5G250200 Seita.5G250500 Seita.5G251200 Seita.5G251400 Seita.5G251600 Seita.5G252000 Seita.5G252100 Seita.5G252200 Seita.5G252400 Seita.5G253500 Seita.5G254700 Seita.5G256400 Seita.5G258600 Seita.5G259000 Seita.5G259300 Seita.5G260800 Seita.5G261300 Seita.5G261500 Seita.5G262300 Seita.5G262800
Seita.5G264900 Seita.5G265000 Seita.5G265200 Seita.5G267400 Seita.5G267800 Seita.5G268400 Seita.5G268600 Seita.5G269400 Seita.5G269500 Seita.5G271800 Seita.5G272400 Seita.5G273100 Seita.5G274600 Seita.5G274800 Seita.5G275300 Seita.5G276100 Seita.5G276800 Seita.5G277000 Seita.5G278100 Seita.5G278300 Seita.5G279100 Seita.5G279200 Seita.5G279800 Seita.5G280500 Seita.5G281300
Seita.5G281700 Seita.5G282200 Seita.5G282400 Seita.5G282500 Seita.5G283500 Seita.5G283900 Seita.5G285900 Seita.5G286100 Seita.5G286400 Seita.5G288800 Seita.5G289000 Seita.5G289300 Seita.5G290400 Seita.5G290500 Seita.5G290800 Seita.5G291200 Seita.5G291900 Seita.5G292400 Seita.5G294300 Seita.5G294500 Seita.5G294600 Seita.5G294800 Seita.5G295000 Seita.5G295900 Seita.5G296200
Seita.5G298500 Seita.5G298700 Seita.5G299400 Seita.5G300200 Seita.5G301800 Seita.5G305100 Seita.5G306200 Seita.5G307600 Seita.5G307800 Seita.5G309300 Seita.5G309700 Seita.5G310800 Seita.5G311300 Seita.5G311800 Seita.5G314500 Seita.5G318800 Seita.5G319200 Seita.5G321200 Seita.5G321600 Seita.5G322700 Seita.5G324300 Seita.5G324900 Seita.5G325500 Seita.5G327200 Seita.5G328500
Seita.5G329300 Seita.5G331900 Seita.5G332800 Seita.5G333600 Seita.5G334700 Seita.5G337000 Seita.5G337400 Seita.5G338300 Seita.5G338900 Seita.5G339100 Seita.5G341500 Seita.5G341700 Seita.5G342100 Seita.5G343000 Seita.5G343300 Seita.5G343400 Seita.5G343700 Seita.5G344300 Seita.5G344500 Seita.5G344600 Seita.5G345200 Seita.5G345600 Seita.5G347600 Seita.5G349500 Seita.5G349700
Seita.5G350900 Seita.5G352900 Seita.5G354300 Seita.5G354500 Seita.5G355900 Seita.5G357200 Seita.5G357300 Seita.5G358300 Seita.5G358900 Seita.5G359400 Seita.5G360300 Seita.5G360500 Seita.5G361400 Seita.5G362200 Seita.5G362400 Seita.5G362500 Seita.5G363300 Seita.5G364500 Seita.5G365100 Seita.5G365200 Seita.5G366300 Seita.5G367700 Seita.5G367800 Seita.5G368400 Seita.5G369700
Seita.5G369900 Seita.5G370000 Seita.5G370200 Seita.5G370500 Seita.5G371300 Seita.5G373800 Seita.5G375600 Seita.5G376000 Seita.5G377100 Seita.5G378000 Seita.5G379000 Seita.5G379300 Seita.5G380900 Seita.5G381000 Seita.5G381500 Seita.5G382300 Seita.5G382600 Seita.5G383700 Seita.5G384300 Seita.5G384400 Seita.5G384500 Seita.5G384600 Seita.5G386500 Seita.5G387800 Seita.5G388400
Seita.5G390000 Seita.5G390500 Seita.5G391400 Seita.5G392000 Seita.5G392100 Seita.5G393600 Seita.5G394100 Seita.5G395500 Seita.5G396000 Seita.5G397200 Seita.5G398200 Seita.5G399200 Seita.5G400400 Seita.5G400800 Seita.5G403200 Seita.5G404800 Seita.5G407500 Seita.5G407800 Seita.5G407900 Seita.5G408200 Seita.5G409100 Seita.5G409300 Seita.5G409700 Seita.5G411300 Seita.5G412200
Seita.5G412800 Seita.5G414400 Seita.5G414900 Seita.5G415900 Seita.5G416100 Seita.5G416400 Seita.5G418500 Seita.5G421600 Seita.5G421800 Seita.5G422300 Seita.5G425600 Seita.5G425900 Seita.5G426100 Seita.5G426700 Seita.5G427500 Seita.5G428600 Seita.5G428700 Seita.5G429000 Seita.5G429100 Seita.5G430000 Seita.5G431000 Seita.5G431200 Seita.5G431400 Seita.5G431700 Seita.5G432300
Seita.5G432700 Seita.5G433100 Seita.5G434800 Seita.5G435700 Seita.5G436900 Seita.5G437700 Seita.5G438800 Seita.5G439200 Seita.5G439300 Seita.5G439800 Seita.5G441900 Seita.5G443400 Seita.5G443600 Seita.5G443800 Seita.5G444200 Seita.5G444600 Seita.5G444700 Seita.5G445500 Seita.5G446200 Seita.5G447500 Seita.5G448600 Seita.5G449000 Seita.5G449800 Seita.5G450500 Seita.5G450600
Seita.5G451500 Seita.5G452200 Seita.5G452600 Seita.5G454300 Seita.5G455200 Seita.5G456300 Seita.5G458300 Seita.5G458400 Seita.5G459600 Seita.5G460900 Seita.5G461500 Seita.5G461900 Seita.5G462400 Seita.5G462900 Seita.5G463400 Seita.5G465000 Seita.5G465200 Seita.5G466500 Seita.5G466800 Seita.5G467900 Seita.5G469000 Seita.5G469700 Seita.6G000900 Seita.6G001200 Seita.6G001800
Seita.6G002000 Seita.6G003500 Seita.6G003600 Seita.6G004800 Seita.6G005000 Seita.6G005300 Seita.6G006200 Seita.6G006500 Seita.6G006700 Seita.6G006800 Seita.6G006900 Seita.6G007300 Seita.6G007500 Seita.6G008500 Seita.6G008900 Seita.6G009700 Seita.6G010000 Seita.6G010200 Seita.6G010300 Seita.6G010500 Seita.6G011200 Seita.6G011800 Seita.6G011900 Seita.6G012200 Seita.6G012300
Seita.6G012500 Seita.6G013000 Seita.6G014000 Seita.6G015700 Seita.6G015900 Seita.6G016100 Seita.6G016200 Seita.6G016300 Seita.6G016800 Seita.6G017300 Seita.6G017400 Seita.6G018000 Seita.6G018300 Seita.6G018600 Seita.6G019100 Seita.6G019700 Seita.6G019900 Seita.6G020100 Seita.6G020200 Seita.6G020300 Seita.6G020400 Seita.6G020500 Seita.6G020600 Seita.6G020800 Seita.6G021000
Seita.6G021900 Seita.6G022400 Seita.6G024000 Seita.6G024500 Seita.6G025000 Seita.6G025800 Seita.6G026000 Seita.6G026200 Seita.6G026500 Seita.6G027200 Seita.6G027500 Seita.6G027900 Seita.6G028700 Seita.6G028900 Seita.6G029100 Seita.6G029600 Seita.6G030200 Seita.6G030400 Seita.6G031400 Seita.6G032900 Seita.6G033300 Seita.6G034000 Seita.6G034200 Seita.6G034300 Seita.6G035500
Seita.6G039500 Seita.6G039600 Seita.6G040300 Seita.6G041900 Seita.6G042600 Seita.6G043300 Seita.6G043500 Seita.6G043700 Seita.6G044600 Seita.6G044700 Seita.6G045100 Seita.6G045200 Seita.6G045300 Seita.6G045500 Seita.6G045600 Seita.6G046300 Seita.6G046700 Seita.6G046900 Seita.6G048400 Seita.6G049600 Seita.6G050500 Seita.6G053200 Seita.6G053900 Seita.6G054200 Seita.6G055000
Seita.6G055200 Seita.6G055900 Seita.6G057500 Seita.6G057700 Seita.6G057800 Seita.6G059000 Seita.6G060600 Seita.6G060800 Seita.6G061700 Seita.6G063700 Seita.6G065400 Seita.6G065800 Seita.6G065900 Seita.6G066000 Seita.6G066200 Seita.6G066400 Seita.6G066600 Seita.6G066900 Seita.6G067100 Seita.6G067800 Seita.6G069600 Seita.6G070800 Seita.6G072000 Seita.6G072500 Seita.6G073200
Seita.6G074000 Seita.6G074400 Seita.6G074700 Seita.6G076100 Seita.6G076400 Seita.6G076600 Seita.6G076700 Seita.6G076900 Seita.6G077700 Seita.6G079100 Seita.6G079300 Seita.6G079600 Seita.6G080800 Seita.6G081200 Seita.6G081500 Seita.6G081600 Seita.6G082500 Seita.6G082600 Seita.6G083200 Seita.6G083400 Seita.6G083500 Seita.6G084400 Seita.6G084500 Seita.6G085800 Seita.6G085900
Seita.6G086200 Seita.6G086300 Seita.6G086500 Seita.6G088100 Seita.6G089000 Seita.6G090500 Seita.6G090800 Seita.6G091100 Seita.6G091300 Seita.6G093700 Seita.6G094400 Seita.6G094700 Seita.6G095800 Seita.6G096600 Seita.6G097700 Seita.6G098500 Seita.6G099300 Seita.6G101100 Seita.6G101700 Seita.6G101800 Seita.6G102000 Seita.6G102200 Seita.6G102300 Seita.6G103000 Seita.6G106800
Seita.6G106900 Seita.6G107100 Seita.6G107300 Seita.6G107500 Seita.6G109000 Seita.6G109200 Seita.6G110600 Seita.6G111100 Seita.6G111900 Seita.6G112000 Seita.6G112100 Seita.6G113000 Seita.6G114600 Seita.6G114700 Seita.6G115500 Seita.6G115600 Seita.6G116300 Seita.6G116600 Seita.6G118600 Seita.6G118700 Seita.6G119300 Seita.6G119800 Seita.6G122800 Seita.6G123300 Seita.6G125100
Seita.6G125500 Seita.6G125600 Seita.6G126000 Seita.6G126600 Seita.6G127700 Seita.6G128200 Seita.6G129300 Seita.6G129800 Seita.6G129900 Seita.6G130000 Seita.6G130100 Seita.6G131100 Seita.6G131700 Seita.6G132500 Seita.6G132800 Seita.6G133200 Seita.6G133400 Seita.6G134000 Seita.6G134200 Seita.6G134600 Seita.6G135200 Seita.6G135700 Seita.6G135800 Seita.6G137100 Seita.6G137300
Seita.6G137500 Seita.6G138000 Seita.6G138900 Seita.6G139800 Seita.6G140100 Seita.6G141600 Seita.6G141900 Seita.6G142500 Seita.6G143100 Seita.6G143900 Seita.6G146000 Seita.6G146200 Seita.6G146300 Seita.6G147100 Seita.6G147200 Seita.6G147300 Seita.6G147500 Seita.6G147600 Seita.6G147800 Seita.6G148200 Seita.6G148400 Seita.6G148500 Seita.6G148600 Seita.6G149100 Seita.6G149400
Seita.6G151900 Seita.6G152900 Seita.6G153100 Seita.6G153200 Seita.6G154000 Seita.6G154400 Seita.6G154500 Seita.6G155000 Seita.6G155700 Seita.6G156300 Seita.6G156400 Seita.6G157000 Seita.6G157600 Seita.6G159800 Seita.6G160100 Seita.6G160200 Seita.6G160700 Seita.6G161400 Seita.6G162500 Seita.6G165000 Seita.6G165300 Seita.6G165400 Seita.6G165600 Seita.6G165800 Seita.6G169300
Seita.6G169700 Seita.6G171400 Seita.6G171800 Seita.6G172400 Seita.6G173400 Seita.6G174900 Seita.6G175000 Seita.6G178300 Seita.6G178800 Seita.6G179100 Seita.6G179300 Seita.6G180100 Seita.6G180300 Seita.6G180500 Seita.6G181000 Seita.6G181200 Seita.6G181800 Seita.6G183000 Seita.6G184200 Seita.6G184900 Seita.6G185600 Seita.6G187300 Seita.6G188700 Seita.6G189000 Seita.6G189100
Seita.6G189400 Seita.6G190200 Seita.6G191300 Seita.6G191500 Seita.6G191900 Seita.6G192200 Seita.6G194900 Seita.6G195200 Seita.6G195400 Seita.6G195700 Seita.6G195800 Seita.6G196600 Seita.6G198300 Seita.6G198400 Seita.6G198500 Seita.6G199500 Seita.6G200400 Seita.6G200500 Seita.6G201000 Seita.6G201100 Seita.6G201400 Seita.6G201500 Seita.6G204600 Seita.6G204800 Seita.6G205200
Seita.6G205800 Seita.6G206300 Seita.6G206700 Seita.6G206900 Seita.6G207000 Seita.6G207200 Seita.6G207600 Seita.6G209100 Seita.6G209800 Seita.6G209900 Seita.6G210600 Seita.6G210800 Seita.6G210900 Seita.6G211100 Seita.6G211300 Seita.6G211400 Seita.6G215700 Seita.6G215900 Seita.6G217600 Seita.6G218400 Seita.6G218700 Seita.6G220100 Seita.6G221700 Seita.6G222300 Seita.6G222600
Seita.6G222700 Seita.6G223300 Seita.6G224100 Seita.6G225900 Seita.6G226100 Seita.6G226200 Seita.6G228100 Seita.6G228300 Seita.6G228900 Seita.6G229700 Seita.6G229800 Seita.6G230200 Seita.6G230500 Seita.6G230900 Seita.6G231100 Seita.6G233800 Seita.6G234200 Seita.6G235100 Seita.6G235200 Seita.6G236000 Seita.6G236700 Seita.6G236900 Seita.6G237000 Seita.6G237100 Seita.6G238900
Seita.6G239700 Seita.6G239800 Seita.6G239900 Seita.6G241100 Seita.6G242900 Seita.6G243600 Seita.6G245000 Seita.6G247300 Seita.6G248300 Seita.6G248700 Seita.6G249400 Seita.6G250300 Seita.6G250400 Seita.6G251700 Seita.6G251800 Seita.6G251900 Seita.6G252600 Seita.6G253300 Seita.6G253800 Seita.6G254300 Seita.6G254400 Seita.6G254800 Seita.6G255200 Seita.6G255300 Seita.6G255700
